Phosphate and sulfur in Vibrio natriegens NBRC 15636 = ATCC 14048 = DSM 759
Subsystem of modelc (27410/27410-2020-group-project-group-7_vibrio-natriegens), a genome-scale metabolic model of Vibrio natriegens NBRC 15636 = ATCC 14048 = DSM 759. It holds 4 reactions and 1 gene.
The model file names no subsystems; reactions are grouped by the subsystem or pathway that their identifiers have in BiGG, VMH, KEGG or MetaCyc, so a group may be only a fragment of its pathway.

1. FmnRD dependent monooxygenase  methanesulfonate (FDMO_1)
   Methanesulfonate + O2 + Flavin mononucleotide reduced → Formaldehyde + FMN + H+ + H2O + Sulfite  (cytosol)

2. Sulfite reductase  NADPH2 (SULR_1), EC 1.8.1.2
   4 H+ + 3 NADPH + Sulfite → 3 H2O + Hydrogen sulfide + 3 NADP+  (cytosol)
   Genes: WP_020333573.1

3. FMN dependent monooxygenase  hexanesulfonate (FDMO3_1)
   O2 + Flavin mononucleotide reduced + Hexanesulfonate → FMN + H+ + H2O + Sulfite + Hexanal  (cytosol)

4. FMN dependent monooxygenase  taurine (FDMO4_1)
   O2 + Taurine + Flavin mononucleotide reduced → FMN + H+ + H2O + Sulfite + Aminoacetaldehyde  (cytosol)